Nitrogen metabolism in Spizellomyces punctatus DAOM BR117

Class: Energy metabolism. Proteins placed by automatic annotation (unreviewed entries).

Member: glutamate synthase (NADH) (EC 1.4.1.14). Genes: SPPG_06506 (A0A0L0HAZ7)
  2 L-glutamate + NAD(+) = L-glutamine + 2-oxoglutarate + NADH + H(+) [RHEA:13753]
